Organism: Halovenus carboxidivorans. Proteins placed by automatic annotation (unreviewed entries).

Sub-pathway: NAD(+) from deamido-NAD(+) (L-Gln route)
Step 1 of 1: NAD(+) synthase (glutamine-hydrolyzing) (EC 6.3.5.1). Genes: nadE (GRX03_14050, A0A6B0TBH0)
  deamido-NAD(+) + L-glutamine + ATP + H2O = L-glutamate + AMP + diphosphate + NAD(+) + H(+) [RHEA:24384]

Sub-pathway: NAD(+) from deamido-NAD(+) (ammonia route)
Step 1 of 1: NAD(+) synthase (EC 6.3.1.5). Genes: nadE (GRX03_06140, A0A6B0T6I6)
  deamido-NAD(+) + NH4(+) + ATP = AMP + diphosphate + NAD(+) + H(+) [RHEA:21188]

Sub-pathway: NAD(+) from nicotinamide D-ribonucleotide
Step 1 of 1: nicotinamide-nucleotide adenylyltransferase (EC 2.7.7.1). Genes: GRX03_12195 (A0A6B0TAW6)
  beta-nicotinamide D-ribonucleotide + ATP + H(+) = diphosphate + NAD(+) [RHEA:21360]

Sub-pathway: quinolinate from iminoaspartate
Step 1 of 1: quinolinate synthase (EC 2.5.1.72). Genes: nadA (GRX03_11240, A0A6B0T9Y1)
  iminosuccinate + dihydroxyacetone phosphate = quinolinate + phosphate + 2 H2O + H(+) [RHEA:25888]

Sub-pathway: nicotinate D-ribonucleotide from quinolinate
Step 1 of 1: nicotinate-nucleotide diphosphorylase (carboxylating) (EC 2.4.2.19). Genes: nadC (GRX03_11230, A0A6B0TB93)
  nicotinate beta-D-ribonucleotide + CO2 + diphosphate = quinolinate + 5-phospho-alpha-D-ribose 1-diphosphate + 2 H(+) [RHEA:12733]

Not placed at a step:
Other members. Genes: GRX03_11235 (A0A6B0TAA3)

Pathway: NAD(+) biosynthesis (cofactor biosynthesis) in Halovenus carboxidivorans.
